palmitate biosynthesis II (bacteria and plants)

Organism: Glycine max
Source: SoyCyc table of 20230103 (computationally predicted pathway/genome database)

Identifier: PWY-5971
Synonyms: palmitate biosynthesis II (bacteria and plant cytoplasm)
Pathway class: Palmitate Biosynthesis
Part of: superpathway of fatty acid biosynthesis II (plant)
Linked pathways: an acetoacetyl-[acp] -> fatty acid biosynthesis initiation I; an octanoyl-[acp] -> lipoate biosynthesis and incorporation I; a (2E)-dec-2-enoyl-[acp] -> (5Z)-dodecenoate biosynthesis I; a (3R)-3-hydroxytetradecanoyl-[acp] -> lipid IVA biosynthesis
Evidence in the reference record: experimental

Summary (from the reference record of this pathway):
Palmitate is one of the most common saturated fatty acids found in animals and plants. It was discovered by Edmond Frémy in 1840 in saponified palm oil, of which it is a major component, and was named "palmitique". Palmitate is synthesized by stepwise condensation of C2 units to a growing acyl chain. Each elongation cycle results in the addition of two carbons to the acyl chain, and consists of four separate reactions. The first step is the condensation of a C2 unit with the nascent [acp]-bound acyl, forming a beta-ketoacyl-[acp] and CO2. This step is followed by reduction to a (3R)-3-hydroxyacyl-[acp], dehydration to a trans-delta2-enoyl-acyl-[acp], and a final reduction to form the elongated fatty acid-[acp]. This chain of event repeats itself several times, until the final product, palmitoyl-[acp], is formed. In plants, condensing enzyme KASI catalyzes the elongation cycle from C4 to C16 carbon length, and uses malonyl-ACP as the donor of C2 units. On the other hand, animals and lower eukaryotes such as yeast use malonyl-CoA as the C2 donor. Palmitoyl-[acp] is further extended to stearoyl-[acp] (see stearate biosynthesis II (bacteria and plants)) by condensing enzyme KASII. Additional specific condensing enzymes are required for further chain elongation to synthesize very long chain fatty acids (see very long chain fatty acid biosynthesis I).

Steps:
1. an acetoacetyl-[acp] + NADPH + H+ => a (3R)-3-hydroxybutanoyl-[acp] + NADP+ (EC 1.1.1.100; RXN-9514)
   enzyme: 3-oxoacyl-[acyl-carrier-protein] reductase, encoded by Glyma.18G009200, Glyma.03G006500, Glyma.11G248000, Glyma.08G102100, Glyma.02G157200, Glyma.02G159200
2. a (3R)-3-hydroxybutanoyl-[acp] => H2O + a (2E)-but-2-enoyl-[acp] (EC 4.2.1.59; 4.2.1.58-RXN)
   enzyme: 3-hydroxyacyl-[acyl-carrier-protein] dehydratase, encoded by Glyma.05G118900, Glyma.05G118800, Glyma.15G052500, Glyma.08G073900, Glyma.08G179900
3. a (2E)-but-2-enoyl-[acp] + NADH + H+ => a butanoyl-[acp] + NAD+ (EC 1.3.1.9; RXN-9657)
   enzyme: enoyl-[acyl-carrier-protein] reductase (NADH), encoded by Glyma.18G156100, Glyma.11G101400, Glyma.08G345900, Glyma.08G178100, Glyma.12G027300
4. a butanoyl-[acp] + a malonyl-[acp] + H+ => a 3-oxohexanoyl-[acp] + CO2 + a soluble [acyl-carrier protein] (EC 2.3.1.179, 2.3.1.41; RXN-9516)
   enzyme: beta-ketoacyl-[acyl-carrier-protein] synthase II, encoded by Glyma.18G091100, Glyma.05G218600, Glyma.05G129600, Glyma.13G128000, Glyma.11G180750, Glyma.08G024700, Glyma.08G084300, Glyma.10G041100
5. a 3-oxohexanoyl-[acp] + NADPH + H+ => a (3R)-3-hydroxyhexanoyl-[acp] + NADP+ (EC 1.1.1.100; RXN-9518)
   enzyme: 3-oxoacyl-[acyl-carrier-protein] reductase, encoded by Glyma.18G009200, Glyma.03G006500, Glyma.11G248000, Glyma.08G102100, Glyma.02G157200, Glyma.02G159200
6. a (3R)-3-hydroxyhexanoyl-[acp] => a (2E)-hex-2-enoyl-[acp] + H2O (EC 4.2.1.59; RXN-9520)
   enzyme: 3-hydroxyacyl-[acyl-carrier-protein] dehydratase, encoded by Glyma.05G118900, Glyma.05G118800, Glyma.15G052500, Glyma.08G073900, Glyma.08G179900
7. a (2E)-hex-2-enoyl-[acp] + NADH + H+ => a hexanoyl-[acp] + NAD+ (EC 1.3.1.9; RXN-9658)
   enzyme: enoyl-[acyl-carrier-protein] reductase (NADH), encoded by Glyma.18G156100, Glyma.11G101400, Glyma.08G345900, Glyma.08G178100, Glyma.12G027300
8. a hexanoyl-[acp] + a malonyl-[acp] + H+ => a 3-oxooctanoyl-[acp] + CO2 + a soluble [acyl-carrier protein] (EC 2.3.1.179, 2.3.1.41; RXN-9523)
   enzyme: beta-ketoacyl-[acyl-carrier-protein] synthase II, encoded by Glyma.18G091100, Glyma.05G218600, Glyma.05G129600, Glyma.13G128000, Glyma.11G180750, Glyma.08G024700, Glyma.08G084300, Glyma.10G041100
9. a 3-oxooctanoyl-[acp] + NADPH + H+ => a (3R)-3-hydroxyoctanoyl-[acp] + NADP+ (EC 1.1.1.100; RXN-9524)
   enzyme: 3-oxoacyl-[acyl-carrier-protein] reductase, encoded by Glyma.18G009200, Glyma.03G006500, Glyma.11G248000, Glyma.08G102100, Glyma.02G157200, Glyma.02G159200
10. a (3R)-3-hydroxyoctanoyl-[acp] => a (2E)-oct-2-enoyl-[acp] + H2O (EC 4.2.1.59; 4.2.1.59-RXN)
   enzyme: 3-hydroxyacyl-[acyl-carrier-protein] dehydratase, encoded by Glyma.05G118900, Glyma.05G118800, Glyma.15G052500, Glyma.08G073900, Glyma.08G179900
11. a (2E)-oct-2-enoyl-[acp] + NADH + H+ => an octanoyl-[acp] + NAD+ (EC 1.3.1.9; RXN-9659)
   enzyme: enoyl-[acyl-carrier-protein] reductase (NADH), encoded by Glyma.18G156100, Glyma.11G101400, Glyma.08G345900, Glyma.08G178100, Glyma.12G027300
12. an octanoyl-[acp] + a malonyl-[acp] + H+ => a 3-oxodecanoyl-[acp] + CO2 + a soluble [acyl-carrier protein] (EC 2.3.1.179, 2.3.1.41; RXN-9527)
   enzyme: beta-ketoacyl-[acyl-carrier-protein] synthase II, encoded by Glyma.18G091100, Glyma.05G218600, Glyma.05G129600, Glyma.13G128000, Glyma.11G180750, Glyma.08G024700, Glyma.08G084300, Glyma.10G041100
13. a 3-oxodecanoyl-[acp] + NADPH + H+ => a (3R)-3-hydroxydecanoyl-[acp] + NADP+ (EC 1.1.1.100; RXN-9528)
   enzyme: 3-oxoacyl-[acyl-carrier-protein] reductase, encoded by Glyma.18G009200, Glyma.03G006500, Glyma.11G248000, Glyma.08G102100, Glyma.02G157200, Glyma.02G159200
14. a (3R)-3-hydroxydecanoyl-[acp] => a (2E)-dec-2-enoyl-[acp] + H2O (EC 4.2.1.59; RXN-9655)
   enzyme: 3-hydroxyacyl-[acyl-carrier-protein] dehydratase, encoded by Glyma.05G118900, Glyma.05G118800, Glyma.15G052500, Glyma.08G073900, Glyma.08G179900
15. a (2E)-dec-2-enoyl-[acp] + NADH + H+ => a decanoyl-[acp] + NAD+ (EC 1.3.1.9; RXN-9660)
   enzyme: enoyl-[acyl-carrier-protein] reductase (NADH), encoded by Glyma.18G156100, Glyma.11G101400, Glyma.08G345900, Glyma.08G178100, Glyma.12G027300
16. a decanoyl-[acp] + a malonyl-[acp] + H+ => a 3-oxododecanoyl-[acp] + CO2 + a soluble [acyl-carrier protein] (EC 2.3.1.179, 2.3.1.41; RXN-9531)
   enzyme: beta-ketoacyl-[acyl-carrier-protein] synthase II, encoded by Glyma.18G091100, Glyma.05G218600, Glyma.05G129600, Glyma.13G128000, Glyma.11G180750, Glyma.08G024700, Glyma.08G084300, Glyma.10G041100
17. a 3-oxododecanoyl-[acp] + NADPH + H+ => a (3R)-3-hydroxydodecanoyl-[acp] + NADP+ (EC 1.1.1.100; RXN-9532)
   enzyme: 3-oxoacyl-[acyl-carrier-protein] reductase, encoded by Glyma.18G009200, Glyma.03G006500, Glyma.11G248000, Glyma.08G102100, Glyma.02G157200, Glyma.02G159200
18. a (3R)-3-hydroxydodecanoyl-[acp] => a (2E)-dodec-2-enoyl-[acp] + H2O (EC 4.2.1.59; RXN-9533)
   enzyme: 3-hydroxyacyl-[acyl-carrier-protein] dehydratase, encoded by Glyma.05G118900, Glyma.05G118800, Glyma.15G052500, Glyma.08G073900, Glyma.08G179900
19. a (2E)-dodec-2-enoyl-[acp] + NADH + H+ => a dodecanoyl-[acp] + NAD+ (EC 1.3.1.9; RXN-9661)
   enzyme: enoyl-[acyl-carrier-protein] reductase (NADH), encoded by Glyma.18G156100, Glyma.11G101400, Glyma.08G345900, Glyma.08G178100, Glyma.12G027300
20. a dodecanoyl-[acp] + a malonyl-[acp] + H+ => a 3-oxotetradecanoyl-[acp] + CO2 + a soluble [acyl-carrier protein] (EC 2.3.1.41, 2.3.1.179; RXN-9535)
   enzyme: beta-ketoacyl-[acyl-carrier-protein] synthase I, encoded by Glyma.18G091100, Glyma.05G218600, Glyma.05G129600, Glyma.13G128000, Glyma.11G180750, Glyma.08G024700, Glyma.08G084300, Glyma.10G041100
21. a 3-oxotetradecanoyl-[acp] + NADPH + H+ => a (3R)-3-hydroxytetradecanoyl-[acp] + NADP+ (EC 1.1.1.100; RXN-9536)
   enzyme: 3-oxoacyl-[acyl-carrier-protein] reductase, encoded by Glyma.18G009200, Glyma.03G006500, Glyma.11G248000, Glyma.08G102100, Glyma.02G157200, Glyma.02G159200
22. a (3R)-3-hydroxytetradecanoyl-[acp] => a (2E)-tetradec-2-enoyl-[acp] + H2O (EC 4.2.1.59; RXN-9537)
   enzyme: 3-hydroxyacyl-[acyl-carrier-protein] dehydratase, encoded by Glyma.05G118900, Glyma.05G118800, Glyma.15G052500, Glyma.08G073900, Glyma.08G179900
23. a (2E)-tetradec-2-enoyl-[acp] + NADH + H+ => a myristoyl-[acp] + NAD+ (EC 1.3.1.9; RXN-9662)
   enzyme: enoyl-[acyl-carrier-protein] reductase (NADH), encoded by Glyma.18G156100, Glyma.11G101400, Glyma.08G345900, Glyma.08G178100, Glyma.12G027300
24. a myristoyl-[acp] + a malonyl-[acp] + H+ => a 3-oxohexadecanoyl-[acp] + CO2 + a soluble [acyl-carrier protein] (EC 2.3.1.179, 2.3.1.41; RXN-9539)
   enzyme: beta-ketoacyl-[acyl-carrier-protein] synthase II, encoded by Glyma.18G091100, Glyma.05G218600, Glyma.05G129600, Glyma.13G128000, Glyma.11G180750, Glyma.08G024700, Glyma.08G084300, Glyma.10G041100
25. a 3-oxohexadecanoyl-[acp] + NADPH + H+ => a (3R)-3-hydroxyhexadecanoyl-[acp] + NADP+ (EC 1.1.1.100; RXN-9540)
   enzyme: 3-oxoacyl-[acyl-carrier-protein] reductase, encoded by Glyma.18G009200, Glyma.03G006500, Glyma.11G248000, Glyma.08G102100, Glyma.02G157200, Glyma.02G159200
26. a (3R)-3-hydroxyhexadecanoyl-[acp] => H2O + a (2E)-hexadec-2-enoyl-[acp] (EC 4.2.1.59; 4.2.1.61-RXN)
   enzyme: 3-hydroxyacyl-[acyl-carrier-protein] dehydratase, encoded by Glyma.05G118900, Glyma.05G118800, Glyma.15G052500, Glyma.08G073900, Glyma.08G179900
27. a (2E)-hexadec-2-enoyl-[acp] + NADH + H+ => a palmitoyl-[acp] + NAD+ (EC 1.3.1.9; RXN-9663)
   enzyme: enoyl-[acyl-carrier-protein] reductase (NADH), encoded by Glyma.18G156100, Glyma.11G101400, Glyma.08G345900, Glyma.08G178100, Glyma.12G027300
28. a palmitoyl-[acp] + H2O => palmitate + a soluble [acyl-carrier protein] + H+ (EC 3.1.2.14; RXN-9549)
   enzyme: oleoyl-[acyl-carrier-protein] hydrolase, encoded by Glyma.06G211300, Glyma.05G012300, Glyma.01G080400, Glyma.17G120400, Glyma.04G151600
29. palmitate + coenzyme A + ATP => palmitoyl-CoA + diphosphate + AMP (EC 6.2.1.3; RXN-9623)
   enzyme: long-chain-fatty-acid--CoA ligase, encoded by Glyma.18G076900, Glyma.07G019100, Glyma.08G204300, Glyma.08G329700
   enzyme: palmitate-CoA ligase, encoded by Glyma.19G218300, Glyma.06G112900, Glyma.14G149700, Glyma.U043801, Glyma.05G216600, Glyma.05G087900, Glyma.13G010100, Glyma.13G079900, Glyma.11G122500, Glyma.11G017900, Glyma.07G116200, Glyma.07G161900, Glyma.01G225200, Glyma.08G022401, Glyma.10G249700, Glyma.10G092900, Glyma.10G010800, Glyma.12G047400, Glyma.12G104450, Glyma.02G010300, Glyma.20G060300, Glyma.20G060100, Glyma.20G007900, Glyma.20G143900
30. a dodecanoyl-[acp] + H2O => a soluble [acyl-carrier protein] + laurate + H+ (EC 3.1.2.21; 3.1.2.21-RXN)
   enzyme: dodecanoyl-[acyl-carrier-protein] hydrolase, encoded by Glyma.06G211300, Glyma.05G012300, Glyma.01G080400, Glyma.17G120400, Glyma.04G151600
   follows step 19
31. laurate + coenzyme A + ATP => lauroyl-CoA + diphosphate + AMP (EC 6.2.1.2, 6.2.1.3; RXN-16393)
   enzyme: medium-chain acyl-CoA ligase, encoded by Glyma.09G029900, Glyma.07G242100, Glyma.15G135700, Glyma.08G185600, Glyma.02G059300, Glyma.17G031800, Glyma.16G142200

Genes (64): Glyma.18G009200, Glyma.03G006500, Glyma.11G248000, Glyma.08G102100, Glyma.02G157200, Glyma.02G159200, Glyma.05G118900, Glyma.05G118800, Glyma.15G052500, Glyma.08G073900, Glyma.08G179900, Glyma.18G156100, Glyma.11G101400, Glyma.08G345900, Glyma.08G178100, Glyma.12G027300, Glyma.18G091100, Glyma.05G218600, Glyma.05G129600, Glyma.13G128000, Glyma.11G180750, Glyma.08G024700, Glyma.08G084300, Glyma.10G041100, Glyma.06G211300, Glyma.05G012300, Glyma.01G080400, Glyma.17G120400, Glyma.04G151600, Glyma.18G076900, Glyma.19G218300, Glyma.06G112900, Glyma.14G149700, Glyma.U043801, Glyma.05G216600, Glyma.05G087900, Glyma.13G010100, Glyma.13G079900, Glyma.11G122500, Glyma.11G017900, Glyma.07G019100, Glyma.07G116200, Glyma.07G161900, Glyma.01G225200, Glyma.08G204300, Glyma.08G329700, Glyma.08G022401, Glyma.10G249700, Glyma.10G092900, Glyma.10G010800, Glyma.12G047400, Glyma.12G104450, Glyma.02G010300, Glyma.20G060300, Glyma.20G060100, Glyma.20G007900, Glyma.20G143900, Glyma.09G029900, Glyma.07G242100, Glyma.15G135700, Glyma.08G185600, Glyma.02G059300, Glyma.17G031800, Glyma.16G142200
